Pathway: Aminobenzoate degradation - Pectobacterium polonicum
KEGG pathway ppoo00627
Organism: Pectobacterium polonicum (Prokaryotes > Bacteria > Enterobacteria > Pectobacterium)
The steps and any description are KEGG's general ones. This genome's genes are matched to them by orthology.
Only part of this genome's gene assignments is listed here.
Class: Metabolism > Xenobiotics biodegradation and metabolism

[Reactions]
  Benzoyl phosphate => Benzoate. Benzoyl phosphate + H2O <=> Benzoate + Orthophosphate (R01421, EC 3.6.1.7). Catalysed by acylphosphatase: yccX (LW347_12900).
  Phenol => 4-Hydroxybenzoate. 4-Hydroxybenzoate <=> Phenol + CO2 (R01238, EC 4.1.1.61). Catalysed by flavin prenyltransferase: LW347_14295.
  3-Hydroxy-5-oxohexanoate => 3-Hydroxy-5-oxohexanoyl-CoA. 3-Hydroxy-5-oxohexanoate + Acetyl-CoA <=> 3-Hydroxy-5-oxohexanoyl-CoA + Acetate (R07832, EC 2.8.3.8). Catalysed by acetate CoA/acetoacetate CoA-transferase alpha subunit: atoD (LW347_06415); acetate CoA/acetoacetate CoA-transferase beta subunit: LW347_06410.
